N-acetylglucosamine degradation I

Organism: Bacillus subtilis 168
Source: BsubCyc 2.6
This pathway was predicted computationally in this organism.

Identifier: GLUAMCAT-PWY
Synonyms: glucosamine degradation; N-acetyl-glucosamine degradation
Pathway class: N-acetylglucosamine degradation
Evidence: computational

Reaction steps:
1. N-acetyl-D-glucosamine 6-phosphate + H2O => D-glucosamine 6-phosphate + acetate (EC 3.5.1.25; NAG6PDEACET-RXN)
   enzyme: N-acetylglucosamine-6-phosphate deacetylase, encoded by nagA (BSU35010)
2. α-D-glucosamine 6-phosphate + H2O => ammonium + β-D-fructofuranose 6-phosphate (EC 3.5.99.6; GLUCOSAMINE-6-P-DEAMIN-RXN)
   enzyme: N-acetylglucosamine-6-phosphate isomerase, encoded by nagBA (BSU35020)
   enzyme: glucosamine-6-phosphate isomerase, encoded by gamA (BSU02360)

Genes (3): nagA, nagBA, gamA
